Methionine Metabolism in Shewanella piezotolerans WP3
Subsystem of EMBL GEMs Shewanella piezotolerans WP3, a genome-scale metabolic model of Shewanella piezotolerans WP3. It holds 21 reactions and 14 genes.
The model file names no subsystems; reactions are grouped by the subsystem or pathway that their identifiers have in BiGG, VMH, KEGG or MetaCyc, so a group may be only a fragment of its pathway.

- S-Adenosyl-L-homocysteine + H2O <-> Adenosine + L-Homocysteine in the cytosol. Adenosylhomocysteinase (EC 3.3.1.1), encoded by WP_044555784.1.
- 5-Methyltetrahydrofolate + L-Homocysteine -> H+ + L-Methionine + 5,6,7,8-Tetrahydrofolate in the cytosol. Methionine synthase (EC 2.1.1.13), encoded by WP_020911173.1.
- ATP + H2O + L-Methionine -> S-Adenosyl-L-methionine + Phosphate + Diphosphate in the cytosol. Methionine adenosyltransferase (EC 2.5.1.6), encoded by WP_020914236.1.
- H2O + L-Methionine -> 2-Oxobutanoate + Ammonium + Methanethiol in the cytosol. Methionine g lyase (EC 4.4.1.11), encoded by WP_020913299.1.
- Hydrogen peroxide + L-Methionine -> H2O + L-Methionine Sulfoxide in the cytosol. Methionine oxidation (spontaneous), spontaneous (no gene).
- L-Methionine Sulfoxide + Reduced thioredoxin -> H2O + L-Methionine + Oxidized thioredoxin in the cytosol. L-methionine-S-oxide reductase (EC 1.8.4.14), encoded by WP_020912701.1 or WP_020913126.1.
- Hydrogen peroxide + L-Methionine -> H2O + L-methionine-R-sulfoxide in the cytosol. Methionine oxidation 2 (spontaneous), spontaneous (no gene).
- L-methionine-R-sulfoxide + Reduced thioredoxin -> H2O + L-Methionine + Oxidized thioredoxin in the cytosol. L-methionine-R-sulfoxide reductase (EC 1.8.4.14), encoded by WP_020913126.1.
- 5-Methyltetrahydrofolate + L-Homocysteine -> L-Methionine + 5,6,7,8-Tetrahydrofolate in the cytosol. METS (EC 2.1.1.13), encoded by WP_020911173.1.
- S-Adenosyl-L-homocysteine + H2O -> Adenine + S-Ribosyl-L-homocysteine in the cytosol. S-adenosylhomocysteine nucleosidase (EC 3.2.2.9), encoded by WP_020913850.1.
- S-Ribosyl-L-homocysteine -> 4,5-dihydroxy-2,3-pentanedione + L-Homocysteine in the cytosol. S-ribosylhomocysteine cleavage enzyme (EC 4.4.1.21), encoded by WP_020911340.1.
- 4,5-dihydroxy-2,3-pentanedione -> (2R,4S)-2-methyl-2,4-dihydroxydihydrofuran-3-one in the cytosol. 4,5-dihydroxy-2,3-pentanedione cyclization (spontaneous), spontaneous (no gene).
- H2O + (2R,4S)-2-methyl-2,4-dihydroxydihydrofuran-3-one -> (2R,4S)-2-methyl-2,3,3,4-tetrahydroxytetrahydrofuran in the cytosol. (2R,4S)-2-methyl-2,3,3,4-tetrahydroxytetrahydrofuran synthesis (spontaneous), spontaneous (no gene).
- Acetyl-CoA + L-Homoserine <-> Coenzyme A + O Acetyl L homoserine in the cytosol. Homoserine O trans acetylase (EC 2.3.1.31), encoded by WP_020913442.1.
- Hydrogen sulfide + O Acetyl L homoserine -> Acetate + H+ + L-Homocysteine in the cytosol. O acetylhomoserine  thiol  lyase (EC 2.5.1.49), encoded by WP_020914388.1.
- L-Cysteine + O Acetyl L homoserine -> Acetate + L-Cystathionine + H+ in the cytosol. Metb1 (EC 2.5.1.48), encoded by WP_020912557.1.
- L-Cystathionine + H2O -> L-Homocysteine + Ammonium + Pyruvate in the cytosol. Cystathionine b-lyase (EC 4.4.1.8), encoded by WP_020913162.1 or WP_020913683.1.
- L-Homoserine + Succinyl-CoA -> Coenzyme A + O-Succinyl-L-homoserine in the cytosol. Homoserine O-succinyltransferase (EC 2.3.1.46), encoded by WP_020913442.1.
- L-Cysteine + O-Succinyl-L-homoserine -> L-Cystathionine + H+ + Succinate in the cytosol. O-succinylhomoserine lyase (L-cysteine) (EC 2.5.1.48), encoded by WP_020912557.1 or WP_020914529.1.
- Hydrogen sulfide + O-Succinyl-L-homoserine -> H+ + L-Homocysteine + Succinate in the cytosol. O-succinylhomoserine lyase (H2S) (EC 2.5.1.48), encoded by WP_020912557.1.
- H2O + O-Succinyl-L-homoserine -> 2-Oxobutanoate + H+ + Ammonium + Succinate in the cytosol. O succinylhomoserine lyase  elimination   reversible (EC 4.2.99.9), encoded by WP_020912557.1.